# Wbp2
Organism: Mus musculus (translated from human by orthology)
Modification: phosphorylation
Evidence: text mining, prediction, high-throughput screens or automatic expansion of pathway diagrams; not curated as such by hand; the effect may be indirect
Protein name: WW domain-binding protein 2

Proteins and sites reported downstream:
- Prkab1: Ser108 [REACH; PMID 33658485]